EMBL GEMs Staphylococcus hyicus ATCC 11249: Methylglyoxal Metabolism
Organism: Staphylococcus hyicus ATCC 11249
4 reactions and 4 genes.
The model file names no subsystems; reactions are grouped by the subsystem or pathway that their identifiers have in BiGG, VMH, KEGG or MetaCyc, so a group may be only a fragment of its pathway.

- H2O + (R)-S-Lactoylglutathione -> Reduced glutathione + H+ + D-Lactate in the cytosol. Hydroxyacylglutathione hydrolase (EC 3.1.2.6), encoded by SHYC_RS06650 [WP_039645578_1].
- H+ + D-Lactaldehyde + NADH <-> (R)-Propane-1,2-diol + NAD+ in the cytosol. Lacaldehyde reductase (R-propane-1,2-diol forming) (EC 1.1.1.77), no gene assigned.
- Dihydroxyacetone phosphate -> Methylglyoxal + Phosphate in the cytosol. Methylglyoxal synthase (EC 4.2.3.3), encoded by SHYC_RS09840 [WP_039646747_1] (can also be spontaneous).
- H+ + Methylglyoxal + NADPH -> Acetol + NADP+ in the cytosol. Aldose reductase (methylglyoxal) (EC 1.1.1.-), encoded by SHYC_RS06240 [WP_039645421_1] or SHYC_RS10005 [WP_039646809_1].

Genes: SHYC_RS06240, SHYC_RS10005, SHYC_RS06650, SHYC_RS09840